Pathway: Aminobenzoate degradation - Pseudomonas psychrophila
KEGG pathway ppsh00627
Organism: Pseudomonas psychrophila (Prokaryotes > Bacteria > other Gammaproteobacteria > Pseudomonas)
Genes are placed on KEGG's reference pathway by orthology. The organism may not use every step.
Class: Metabolism > Xenobiotics biodegradation and metabolism

[Reactions]
* 4-Hydroxy-3-methoxy-benzaldehyde => Vanillate. 4-Hydroxy-3-methoxy-benzaldehyde + NAD+ + H2O <=> Vanillate + NADH + H+ (R05699, EC 1.2.1.67). Catalysed by vanillin dehydrogenase: G5J76_17045.
* Vanillate => 3,4-Dihydroxybenzoate. Vanillate + Oxygen + NADH + H+ <=> 3,4-Dihydroxybenzoate + NAD+ + H2O + Formaldehyde (R05274, EC 1.14.13.82). Catalysed by vanillate monooxygenase: G5J76_09050, G5J76_17005; vanillate monooxygenase ferredoxin subunit: G5J76_09120, G5J76_17010.
* 4-Nitrophenol => p-Benzoquinone. p-Benzoquinone + Nitrite + NADP+ + H2O <=> 4-Nitrophenol + Oxygen + NADPH + H+ (R05258, EC 1.14.13.167). Catalysed by 4-nitrocatechol/4-nitrophenol 4-monooxygenase: G5J76_09115.
* Links Ferulate and Feruloyl-CoA. Ferulate + CoA + ATP <=> Feruloyl-CoA + Products of ATP breakdown (R05744, EC 6.2.1.34). Catalysed by trans-feruloyl-CoA synthase: G5J76_17040.
* Phenol => 4-Hydroxybenzoate. 4-Hydroxybenzoate <=> Phenol + CO2 (R01238, EC 4.1.1.61). Catalysed by flavin prenyltransferase: G5J76_05820.
* Crotonoyl-CoA => (S)-3-Hydroxybutanoyl-CoA. (S)-3-Hydroxybutanoyl-CoA <=> Crotonoyl-CoA + H2O (R03026, EC 4.2.1.17). Catalysed by enoyl-CoA hydratase: G5J76_13550, G5J76_13630.
* Benzamide => Benzoate. Benzamide + H2O <=> Benzoate + Ammonia (R05590, EC 3.5.1.4). Catalysed by amidase: G5J76_13510, G5J76_17875.

[Other genes on the map]
* G5J76_17050: p-hydroxycinnamoyl CoA hydratase/lyase [K18383; EC 4.1.2.61]

[Compounds on the reference map, across all species]
Catechol; Anthranilate; Phenol; 4-Hydroxybenzoate; Benzoate; 2,3-Dihydroxybenzoate; 3,4-Dihydroxybenzoate; Benzaldehyde; Aniline; p-Benzoquinone; Benzoyl-CoA; Hydroquinone; 4-Aminobenzoate; 3-Hydroxyanthranilate; 4-Hydroxybenzaldehyde; 4-Hydroxy-3-methoxy-benzaldehyde; 4-Nitrophenol; Crotonoyl-CoA; 1,2,3-Trihydroxybenzene; (S)-3-Hydroxybutanoyl-CoA; Gallate; o-Methoxyphenol; (R)-Mandelate; (S)-Mandelate; 2-Aminophenol; alpha-Oxo-benzeneacetic acid; Phloroglucinol; 2-Maleylacetate; 4-Nitrocatechol; Anthraniloyl-CoA; 4-Hydroxyaniline; Hydroxylaminobenzene; Phenolic phosphate; Benzene-1,2,4-triol; 4-Hydroxybenzoyl-CoA; (S)-4-Hydroxymandelate; 4-Nitrophenyl phosphate; 4-Hydroxyphenylglyoxylate; 2-Pyrone-4,6-dicarboxylate; 2-Aminomuconate semialdehyde; (1E)-4-Oxobut-1-ene-1,2,4-tricarboxylate; 4-Carboxy-2-hydroxymuconate semialdehyde; 2-Amino-5-oxocyclohex-1-enecarbonyl-CoA; 3-O-Methylgallate; Benzoyl phosphate; Vanillyl alcohol; 4-Aminobenzenesulfonate; Terephthalate; Parathion; Aminoparathion; Paraoxon; Diethylthiophosphoric acid; Diethylphosphoric acid; Vanillate; 4-Carboxy-4'-sulfoazobenzene; 4-Sulfocatechol; 3-Sulfomuconate; 4-Sulfolactone; Dihydrophloroglucinol; Nitrobenzene; Nitrosobenzene; 2-Hydroxy-1,4-benzoquinone; (R)-Mandelamide; 1,4-Cyclohexanedione; Benzonitrile; Benzamide; Syringic acid; 3-Nitrophenol; 3-Hydroxyaminophenol; Aminohydroquinone; Phenylboronic acid; o-Nitrobenzoate; o-Hydroxylaminobenzoate; Cyclopropanecarboxylate; Cyclopropanecarboxyl-CoA; 3-Hydroxy-5-oxohexanoate; 3-Hydroxy-5-oxohexanoyl-CoA; Thiobenzamide; Thiobenzamide S-oxide; Thiobenzamide S,S-dioxide; 5-Carboxyvanillic acid; 4-Carboxy-2-hydroxy-6-methoxy-6-oxohexa-2,4-dienoate; 5,5'-Dehydrodivanillate; 2,2',3-Trihydroxy-3'-methoxy-5,5'-dicarboxybiphenyl; 4-[2-(5-Carboxy-2-hydroxy-3-methoxyphenyl)-2-oxoethylidene]-2-hydroxy-2-pentenedioate; 4-Aminocatechol; 4-Nitrobenzoate; 4-Hydroxylaminobenzoate

[Related pathways]
* Benzoate degradation; Tryptophan metabolism
